Pathway: Arginine and proline metabolism - Chromohalobacter canadensis
KEGG pathway ccag00330
Organism: Chromohalobacter canadensis (Prokaryotes > Bacteria > other Gammaproteobacteria > Chromohalobacter)
Derived from the reference map by orthology, which does not show that the pathway is active here.
Only part of this genome's gene assignments is listed here.
Class: Metabolism > Amino acid metabolism

Proline biosynthesis, glutamate => proline (module M00015, complete in this genome)
1) L-Glutamate => L-Glutamyl 5-phosphate. ATP + L-Glutamate <=> ADP + L-Glutamyl 5-phosphate (R00239, EC 2.7.2.11). Catalysed by glutamate 5-kinase: proB (SR908_09850).
2) L-Glutamyl 5-phosphate => L-Glutamate 5-semialdehyde. L-Glutamate 5-semialdehyde + Orthophosphate + NADP+ <=> L-Glutamyl 5-phosphate + NADPH + H+ (R03313, EC 1.2.1.41). Catalysed by glutamate-5-semialdehyde dehydrogenase: SR908_15080.
3) L-Glutamate 5-semialdehyde <=> (S)-1-Pyrroline-5-carboxylate. L-Glutamate 5-semialdehyde <=> (S)-1-Pyrroline-5-carboxylate + H2O (R03314). Non-enzymatic.
4) (S)-1-Pyrroline-5-carboxylate <=> L-Proline. L-Proline + NADP+ <=> (S)-1-Pyrroline-5-carboxylate + NADPH + H+ (R01251, EC 1.5.1.2). Catalysed by pyrroline-5-carboxylate reductase: proC (SR908_09170).

Proline degradation, proline => glutamate (module M00970, complete in this genome)
1) L-Proline => (S)-1-Pyrroline-5-carboxylate. L-Proline + Quinone <=> (S)-1-Pyrroline-5-carboxylate + Hydroquinone (R01253, EC 1.5.5.2). Catalysed by RHH-type transcriptional regulator, proline utilization regulon repressor / proline dehydrogenase / delta 1-pyrroline-5-carboxylate dehydrogenase: putA (SR908_13945).
2) (S)-1-Pyrroline-5-carboxylate <=> L-Glutamate 5-semialdehyde. L-Glutamate 5-semialdehyde <=> (S)-1-Pyrroline-5-carboxylate + H2O (R03314). Non-enzymatic.
3) L-Glutamate 5-semialdehyde => L-Glutamate. L-Glutamate 5-semialdehyde + NADP+ + H2O <=> L-Glutamate + NADPH + H+ (R13148, EC 1.2.1.88). Catalysed by RHH-type transcriptional regulator, proline utilization regulon repressor / proline dehydrogenase / delta 1-pyrroline-5-carboxylate dehydrogenase: putA.

Arginine succinyltransferase pathway, arginine => glutamate (module M00879, partly present)
1) L-Arginine => N2-Succinyl-L-arginine. Succinyl-CoA + L-Arginine <=> CoA + N2-Succinyl-L-arginine (R00832, EC 2.3.1.109). Catalysed by arginine N-succinyltransferase: astA (SR908_04975), SR908_04980.
2) N2-Succinyl-L-arginine => N2-Succinyl-L-ornithine. N2-Succinyl-L-arginine + 2 H2O <=> N2-Succinyl-L-ornithine + CO2 + 2 Ammonia (R04189, EC 3.5.3.23). Catalysed by succinylarginine dihydrolase: astB (SR908_04965).
3) N2-Succinyl-L-ornithine => N-Succinyl-L-glutamate 5-semialdehyde. Reaction R04217.
4) N-Succinyl-L-glutamate 5-semialdehyde => N-Succinyl-L-glutamate. N-Succinyl-L-glutamate 5-semialdehyde + NAD+ + H2O <=> N-Succinyl-L-glutamate + NADH + H+ (R05049, EC 1.2.1.71). Catalysed by succinylglutamic semialdehyde dehydrogenase: astD (SR908_04970).
5) N-Succinyl-L-glutamate => L-Glutamate. N-Succinyl-L-glutamate + H2O <=> L-Glutamate + Succinate (R00411, EC 3.5.1.96). Catalysed by succinylglutamate desuccinylase: SR908_04820.

Polyamine biosynthesis, arginine => agmatine => putrescine => spermidine (module M00133, partly present)
1) L-Arginine => Agmatine. L-Arginine <=> Agmatine + CO2 (R00566, EC 4.1.1.19). Catalysed by arginine decarboxylase: speA (SR908_10260).
2) Agmatine => Putrescine. Reaction R01157.
3) New starting compound: S-Adenosyl-L-methionine => S-Adenosylmethioninamine. S-Adenosyl-L-methionine + H+ <=> S-Adenosylmethioninamine + CO2 (R00178, EC 4.1.1.50). Catalysed by S-adenosylmethionine decarboxylase: speD (SR908_12060).
4) S-Adenosylmethioninamine + Putrescine => Spermidine. S-Adenosylmethioninamine + Putrescine <=> 5'-Methylthioadenosine + Spermidine (R01920, EC 2.5.1.16). Catalysed by spermidine synthase: speE (SR908_07385).

GABA biosynthesis, prokaryotes, putrescine => GABA (module M00136, partly present)
1) Putrescine => gamma-L-Glutamylputrescine. Reaction R07414.
2) gamma-L-Glutamylputrescine => gamma-Glutamyl-gamma-aminobutyraldehyde. gamma-L-Glutamylputrescine + H2O + Oxygen <=> gamma-Glutamyl-gamma-aminobutyraldehyde + Ammonia + Hydrogen peroxide (R07415, EC 1.4.3.-). Catalysed by gamma-glutamylputrescine oxidase: SR908_13590.
3) gamma-Glutamyl-gamma-aminobutyraldehyde => 4-(L-gamma-Glutamylamino)butanoate. gamma-Glutamyl-gamma-aminobutyraldehyde + NAD+ + H2O <=> 4-(L-gamma-Glutamylamino)butanoate + NADH + H+ (R07417, EC 1.2.1.99). Catalysed by 4-(gamma-glutamylamino)butanal dehydrogenase: SR908_03055. Alternatively: gamma-Glutamyl-gamma-aminobutyraldehyde + NADP+ + H2O <=> 4-(L-gamma-Glutamylamino)butanoate + NADPH + H+ (R07418, EC 1.2.1.99). Catalysed by 4-(gamma-glutamylamino)butanal dehydrogenase: SR908_03055.
4) 4-(L-gamma-Glutamylamino)butanoate => 4-Aminobutanoate. Reaction R07419.

Further reactions
* N4-Acetylaminobutanal => 4-Acetamidobutanoate. N4-Acetylaminobutanal + NAD+ + H2O <=> 4-Acetamidobutanoate + NADH + H+ (R05050, EC 1.2.1.3). Catalysed by aldehyde dehydrogenase (NAD+): SR908_16015.
* (S)-1-Pyrroline-5-carboxylate <=> L-Proline. L-Proline + NAD+ <=> (S)-1-Pyrroline-5-carboxylate + NADH + H+ (R01248, EC 1.5.1.2). Catalysed by pyrroline-5-carboxylate reductase: proC.
* 4-Guanidinobutanoate <=> 4-Aminobutanoate. 4-Guanidinobutanoate + H2O <=> 4-Aminobutanoate + Urea (R01990, EC 3.5.3.7). Catalysed by guanidinobutyrase: speB (SR908_05180).
* L-Arginine => 5-Guanidino-2-oxopentanoate. L-Arginine + Pyruvate <=> 5-Guanidino-2-oxopentanoate + L-Alanine (R08197, EC 2.6.1.84). Catalysed by arginine:pyruvate transaminase: SR908_10225.
* 4-Guanidinobutanal => 4-Guanidinobutanoate. 4-Guanidinobutanal + NAD+ + H2O <=> 4-Guanidinobutanoate + NADH + H+ (R03177, EC 1.2.1.54). Catalysed by 4-guanidinobutyraldehyde dehydrogenase / NAD-dependent aldehyde dehydrogenase: SR908_13550.
* Agmatine => N-Carbamoylputrescine. Agmatine + H2O <=> N-Carbamoylputrescine + Ammonia (R01416, EC 3.5.3.12). Catalysed by agmatine deiminase: aguA (SR908_13530), SR908_15275.
* N-Carbamoylputrescine => Putrescine. N-Carbamoylputrescine + H2O <=> Putrescine + CO2 + Ammonia (R01152, EC 3.5.1.53). Catalysed by N-carbamoylputrescine amidase: SR908_02590, SR908_15270.
* 4-Aminobutyraldehyde => 4-Aminobutanoate. 4-Aminobutyraldehyde + NADP+ + H2O <=> 4-Aminobutanoate + NADPH + H+ (R01986, EC 1.2.1.3). Catalysed by aldehyde dehydrogenase (NAD+): SR908_16015.
* 4-Aminobutyraldehyde => 4-Aminobutanoate. 4-Aminobutyraldehyde + NAD+ + H2O <=> 4-Aminobutanoate + NADH + H+ (R02549, EC 1.2.1.3, 1.2.1.-). Catalysed by aldehyde dehydrogenase (NAD+): SR908_16015; 4-guanidinobutyraldehyde dehydrogenase / NAD-dependent aldehyde dehydrogenase: SR908_13550.
* Creatinine <=> Creatine. Creatinine + H2O <=> Creatine (R01884, EC 3.5.2.10). Catalysed by creatinine amidohydrolase: SR908_13470.
* Creatinine => N-Methylhydantoin. Creatinine + H2O <=> N-Methylhydantoin + Ammonia (R02922, EC 3.5.4.21). Catalysed by cytosine/creatinine deaminase: codA (SR908_02555); cytosine/creatinine deaminase: SR908_03215.
* L-Glutamate 5-semialdehyde => L-Glutamate. L-Glutamate 5-semialdehyde + NAD+ + H2O <=> L-Glutamate + NADH + H+ (R00245, EC 1.2.1.88). Catalysed by RHH-type transcriptional regulator, proline utilization regulon repressor / proline dehydrogenase / delta 1-pyrroline-5-carboxylate dehydrogenase: putA.
* (S)-1-Pyrroline-5-carboxylate => L-Glutamate. (S)-1-Pyrroline-5-carboxylate + NAD+ + 2 H2O <=> L-Glutamate + NADH + H+ (R00707, EC 1.2.1.88). Catalysed by RHH-type transcriptional regulator, proline utilization regulon repressor / proline dehydrogenase / delta 1-pyrroline-5-carboxylate dehydrogenase: putA.
* L-1-Pyrroline-3-hydroxy-5-carboxylate => Hydroxyproline. Hydroxyproline + NAD+ <=> L-1-Pyrroline-3-hydroxy-5-carboxylate + NADH + H+ (R03291, EC 1.5.1.2). Catalysed by pyrroline-5-carboxylate reductase: proC.
* L-1-Pyrroline-3-hydroxy-5-carboxylate => Hydroxyproline. Hydroxyproline + NADP+ <=> L-1-Pyrroline-3-hydroxy-5-carboxylate + NADPH + H+ (R03293, EC 1.5.1.2). Catalysed by pyrroline-5-carboxylate reductase: proC.
* L-4-Hydroxyglutamate semialdehyde => L-erythro-4-Hydroxyglutamate. L-erythro-4-Hydroxyglutamate + NADH + H+ <=> L-4-Hydroxyglutamate semialdehyde + NAD+ + H2O (R05051, EC 1.2.1.88). Catalysed by RHH-type transcriptional regulator, proline utilization regulon repressor / proline dehydrogenase / delta 1-pyrroline-5-carboxylate dehydrogenase: putA.
* L-erythro-4-Hydroxyglutamate => (4R)-4-Hydroxy-2-oxoglutarate. L-erythro-4-Hydroxyglutamate + 2-Oxoglutarate <=> (4R)-4-Hydroxy-2-oxoglutarate + L-Glutamate (R05052, EC 2.6.1.1). Catalysed by aspartate aminotransferase: SR908_12705; aspartate aminotransferase: SR908_14290.
* L-1-Pyrroline-3-hydroxy-5-carboxylate => L-erythro-4-Hydroxyglutamate. L-1-Pyrroline-3-hydroxy-5-carboxylate + NAD+ + 2 H2O <=> L-erythro-4-Hydroxyglutamate + NADH + H+ (R04444, EC 1.2.1.88). Catalysed by RHH-type transcriptional regulator, proline utilization regulon repressor / proline dehydrogenase / delta 1-pyrroline-5-carboxylate dehydrogenase: putA.
* L-1-Pyrroline-3-hydroxy-5-carboxylate => L-erythro-4-Hydroxyglutamate. L-1-Pyrroline-3-hydroxy-5-carboxylate + NADP+ + 2 H2O <=> L-erythro-4-Hydroxyglutamate + NADPH + H+ (R04445, EC 1.2.1.88). Catalysed by RHH-type transcriptional regulator, proline utilization regulon repressor / proline dehydrogenase / delta 1-pyrroline-5-carboxylate dehydrogenase: putA.
* trans-3-Hydroxy-L-proline => 1-Pyrroline-2-carboxylate. trans-3-Hydroxy-L-proline <=> 1-Pyrroline-2-carboxylate + H2O (R04374, EC 4.2.1.77). Catalysed by trans-L-3-hydroxyproline dehydratase: SR908_02475.

Modules complete in this genome
* Proline biosynthesis, glutamate => proline (M00015)
* Proline degradation, proline => glutamate (M00970)
